Transferases: transferring aldehyde or ketonic groups (EC 2.2) in the metabolic network bigg_iCHOv1 of Cricetulus griseus (Chinese hamster) (Cricetulus barabensis griseus)

- Transketolase (TKT1): alpha-D-ribofuranose 5-phosphate + D-xylulose 5-phosphate <=> glyceraldehyde 3-phosphate + D-sedoheptulose 7-phosphate [cytoplasm]. Genes: Tktl2 or Tktl1 or Tkt. EC 2.2.1.1
- Transketolase (TKT2): beta-D-fructose 6-phosphate + glyceraldehyde 3-phosphate <=> D-xylulose 5-phosphate + 2 H(+) + D-erythrose 4-phosphate [cytoplasm]. Genes: Tktl2 or Tktl1 or Tkt. EC 2.2.1.1
- Transaldolase (TALA): beta-D-fructose 6-phosphate + 2 H(+) + D-erythrose 4-phosphate <=> glyceraldehyde 3-phosphate + D-sedoheptulose 7-phosphate [cytoplasm]. Genes: Taldo1. EC 2.2.1.2
